A KEGG organism pathway
Organism: Sulfurospirillum barnesii (Prokaryotes > Bacteria > Campylobacterota > Sulfurospirillum)
Projected from a reference pathway through KEGG orthologs, so not all of it need apply to this organism.

## Reaction sequence 1
Step 1: L-Glutamate => L-Glutamyl 5-phosphate. ATP + L-Glutamate <=> ADP + L-Glutamyl 5-phosphate (R00239, EC 2.7.2.11). Catalysed by glutamate 5-kinase: Sulba_0561.
Step 2: L-Glutamyl 5-phosphate => L-Glutamate 5-semialdehyde. L-Glutamate 5-semialdehyde + Orthophosphate + NADP+ <=> L-Glutamyl 5-phosphate + NADPH + H+ (R03313, EC 1.2.1.41). Catalysed by glutamate-5-semialdehyde dehydrogenase: Sulba_1288.
Step 3: L-Glutamate 5-semialdehyde <=> (S)-1-Pyrroline-5-carboxylate. L-Glutamate 5-semialdehyde <=> (S)-1-Pyrroline-5-carboxylate + H2O (R03314). Non-enzymatic.
Step 4: (S)-1-Pyrroline-5-carboxylate <=> L-Proline. L-Proline + NADP+ <=> (S)-1-Pyrroline-5-carboxylate + NADPH + H+ (R01251, EC 1.5.1.2). Catalysed by pyrroline-5-carboxylate reductase: Sulba_1802.

## Reaction sequence 2
Step 1: L-Proline => (S)-1-Pyrroline-5-carboxylate. L-Proline + Quinone <=> (S)-1-Pyrroline-5-carboxylate + Hydroquinone (R01253, EC 1.5.5.2). Catalysed by RHH-type transcriptional regulator, proline utilization regulon repressor / proline dehydrogenase / delta 1-pyrroline-5-carboxylate dehydrogenase: Sulba_0372.
Step 2: (S)-1-Pyrroline-5-carboxylate <=> L-Glutamate 5-semialdehyde. L-Glutamate 5-semialdehyde <=> (S)-1-Pyrroline-5-carboxylate + H2O (R03314). Non-enzymatic.
Step 3: L-Glutamate 5-semialdehyde => L-Glutamate. L-Glutamate 5-semialdehyde + NADP+ + H2O <=> L-Glutamate + NADPH + H+ (R13148, EC 1.2.1.88). Catalysed by RHH-type transcriptional regulator, proline utilization regulon repressor / proline dehydrogenase / delta 1-pyrroline-5-carboxylate dehydrogenase: Sulba_0372.

## Further reactions
  L-Arginine => Agmatine. L-Arginine <=> Agmatine + CO2 (R00566, EC 4.1.1.19). Catalysed by arginine decarboxylase: Sulba_1315.
  (S)-1-Pyrroline-5-carboxylate <=> L-Proline. L-Proline + NAD+ <=> (S)-1-Pyrroline-5-carboxylate + NADH + H+ (R01248, EC 1.5.1.2). Catalysed by pyrroline-5-carboxylate reductase: Sulba_1802.
  Agmatine => N-Carbamoylputrescine. Agmatine + H2O <=> N-Carbamoylputrescine + Ammonia (R01416, EC 3.5.3.12). Catalysed by agmatine deiminase: Sulba_1646.
  N-Carbamoylputrescine => Putrescine. N-Carbamoylputrescine + H2O <=> Putrescine + CO2 + Ammonia (R01152, EC 3.5.1.53). Catalysed by N-carbamoylputrescine amidase: Sulba_1650.
  Agmatine => N1-[(S)-3-amino-3-carboxypropyl]agmatine. N1-[(S)-3-amino-3-carboxypropyl]agmatine + NADP+ + H2O <=> Agmatine + L-Aspartate 4-semialdehyde + NADPH + H+ (R13291, EC 1.5.1.55). Catalysed by carboxyaminopropylagmatine dehydrogenase: Sulba_2286.
  N1-[(S)-3-amino-3-carboxypropyl]agmatine => N1-(3-Aminopropyl)agmatine. N1-[(S)-3-amino-3-carboxypropyl]agmatine <=> N1-(3-Aminopropyl)agmatine + CO2 (R13284, EC 4.1.1.127). Catalysed by carboxyaminopropylagmatine decarboxylase: Sulba_2283.
  Creatinine => N-Methylhydantoin. Creatinine + H2O <=> N-Methylhydantoin + Ammonia (R02922, EC 3.5.4.21). Catalysed by cytosine/creatinine deaminase: Sulba_0786.
  L-Glutamate 5-semialdehyde => L-Glutamate. L-Glutamate 5-semialdehyde + NAD+ + H2O <=> L-Glutamate + NADH + H+ (R00245, EC 1.2.1.88). Catalysed by RHH-type transcriptional regulator, proline utilization regulon repressor / proline dehydrogenase / delta 1-pyrroline-5-carboxylate dehydrogenase: Sulba_0372.
  (S)-1-Pyrroline-5-carboxylate => L-Glutamate. (S)-1-Pyrroline-5-carboxylate + NAD+ + 2 H2O <=> L-Glutamate + NADH + H+ (R00707, EC 1.2.1.88). Catalysed by RHH-type transcriptional regulator, proline utilization regulon repressor / proline dehydrogenase / delta 1-pyrroline-5-carboxylate dehydrogenase: Sulba_0372.
  L-1-Pyrroline-3-hydroxy-5-carboxylate => Hydroxyproline. Hydroxyproline + NAD+ <=> L-1-Pyrroline-3-hydroxy-5-carboxylate + NADH + H+ (R03291, EC 1.5.1.2). Catalysed by pyrroline-5-carboxylate reductase: Sulba_1802.
  L-1-Pyrroline-3-hydroxy-5-carboxylate => Hydroxyproline. Hydroxyproline + NADP+ <=> L-1-Pyrroline-3-hydroxy-5-carboxylate + NADPH + H+ (R03293, EC 1.5.1.2). Catalysed by pyrroline-5-carboxylate reductase: Sulba_1802.
  L-4-Hydroxyglutamate semialdehyde => L-erythro-4-Hydroxyglutamate. L-erythro-4-Hydroxyglutamate + NADH + H+ <=> L-4-Hydroxyglutamate semialdehyde + NAD+ + H2O (R05051, EC 1.2.1.88). Catalysed by RHH-type transcriptional regulator, proline utilization regulon repressor / proline dehydrogenase / delta 1-pyrroline-5-carboxylate dehydrogenase: Sulba_0372.
  L-erythro-4-Hydroxyglutamate => (4R)-4-Hydroxy-2-oxoglutarate. L-erythro-4-Hydroxyglutamate + 2-Oxoglutarate <=> (4R)-4-Hydroxy-2-oxoglutarate + L-Glutamate (R05052, EC 2.6.1.1). Catalysed by aspartate aminotransferase: Sulba_1313.
  L-erythro-4-Hydroxyglutamate => (4R)-4-Hydroxy-2-oxoglutarate. D-Aspartate + (4R)-4-Hydroxy-2-oxoglutarate <=> Oxaloacetate + L-erythro-4-Hydroxyglutamate (R05053, EC 2.6.1.21). Catalysed by D-alanine transaminase: Sulba_1030.
  L-1-Pyrroline-3-hydroxy-5-carboxylate => L-erythro-4-Hydroxyglutamate. L-1-Pyrroline-3-hydroxy-5-carboxylate + NAD+ + 2 H2O <=> L-erythro-4-Hydroxyglutamate + NADH + H+ (R04444, EC 1.2.1.88). Catalysed by RHH-type transcriptional regulator, proline utilization regulon repressor / proline dehydrogenase / delta 1-pyrroline-5-carboxylate dehydrogenase: Sulba_0372.
  L-1-Pyrroline-3-hydroxy-5-carboxylate => L-erythro-4-Hydroxyglutamate. L-1-Pyrroline-3-hydroxy-5-carboxylate + NADP+ + 2 H2O <=> L-erythro-4-Hydroxyglutamate + NADPH + H+ (R04445, EC 1.2.1.88). Catalysed by RHH-type transcriptional regulator, proline utilization regulon repressor / proline dehydrogenase / delta 1-pyrroline-5-carboxylate dehydrogenase: Sulba_0372.

This pathway is Arginine and proline metabolism - Sulfurospirillum barnesii.
KEGG pathway sba00330
Class: Metabolism > Amino acid metabolism

## Modules complete in this genome
  Proline biosynthesis, glutamate => proline (M00015)
  Proline degradation, proline => glutamate (M00970)
